Teichoic acid biosynthesis - Deinococcus radiodurans
KEGG pathway dra00552
Organism: Deinococcus radiodurans (Prokaryotes > Bacteria > Deinococcota > Deinococcus)
Projected from a reference pathway through KEGG orthologs, so not all of it need apply to this organism.
Class: Metabolism > Glycan biosynthesis and metabolism

Teichoic acids (TAs) are a class of cell surface glycopolymers found in the cell wall of Gram-positive bacteria. They are anionic polymers consisting of glycerol phosphate (GroP) or ribitol phosphate (RboP) repeat units linked by phosphodiester bonds. There are two types of teichoic acids: wall teichoic acid (WTA), which is attached to peptidoglycan by a disaccharide linkage unit, and lipoteichoic acid (LTA), which is attached to the plasma membrane by the Glc-DAG anchor. The repat units of both WTA and LTA may further be modified by glycosyl residues and/or D-alanine esters, generating structural variations.

## Reactions
di-trans,poly-cis-Undecaprenyl diphosphate => di-trans,poly-cis-Undecaprenyl phosphate. di-trans,poly-cis-Undecaprenyl diphosphate + H2O <=> di-trans,poly-cis-Undecaprenyl phosphate + Orthophosphate (R05627, EC 3.6.1.27). Catalysed by undecaprenyl-diphosphatase: DR_0454.
N-Acetyl-alpha-D-glucosaminyl-diphospho-ditrans,octacis-undecaprenol + UDP-N-acetyl-D-mannosamine => N-Acetyl-beta-D-mannosaminyl-(1->4)-N-acetyl-alpha-D-glucosaminyl-diphospho-ditrans,octacis-undecaprenol. UDP-N-acetyl-D-mannosamine + N-Acetyl-alpha-D-glucosaminyl-diphospho-ditrans,octacis-undecaprenol <=> N-Acetyl-beta-D-mannosaminyl-(1->4)-N-acetyl-alpha-D-glucosaminyl-diphospho-ditrans,octacis-undecaprenol + UDP (R06129, EC 2.4.1.187). Catalysed by N-acetylglucosaminyldiphosphoundecaprenol N-acetyl-beta-D-mannosaminyltransferase: DR_1645.
UDP-D-glucose + 1,2-Diacyl-sn-glycerol => beta-Glc-DAG. UDP-D-glucose + 1,2-Diacyl-sn-glycerol <=> UDP + beta-Glc-DAG (R12898, EC 2.4.1.315). Catalysed by processive 1,2-diacylglycerol beta-glucosyltransferase: DR_1076.
UDP-D-glucose + beta-Glc-DAG => Glc2-DAG. UDP-D-glucose + beta-Glc-DAG <=> UDP + Glc2-DAG (R12899, EC 2.4.1.315). Catalysed by processive 1,2-diacylglycerol beta-glucosyltransferase: DR_1076.

## Other genes on the map
DR_1488: membrane-bound protein LytR [K01005; EC 2.7.8.-]

## Compounds on the reference map, across all species
UDP-N-acetyl-alpha-D-glucosamine; Choline; D-Alanine; CDP-choline; Phosphatidylglycerol; CDP-glycerol; Choline phosphate; 1,2-Diacyl-sn-glycerol; CDP-ribitol; di-trans,poly-cis-Undecaprenyl diphosphate; UDP-2-acetamido-4-dehydro-2,6-dideoxyglucose; di-trans,poly-cis-Undecaprenyl phosphate; N-Acetyl-beta-D-mannosaminyl-(1->4)-N-acetyl-alpha-D-glucosaminyl-diphospho-ditrans,octacis-undecaprenol; UDP-D-glucose; UDP-D-galactose; UDP-N-acetyl-D-glucosamine; UDP-N-acetyl-D-galactosamine; UDP-N-acetyl-D-mannosamine; beta-GlcNAc-P-undecaprenol; N-Acetyl-alpha-D-glucosaminyl-diphospho-ditrans,octacis-undecaprenol; 4-O-[(2R)-1-Glycerophospho]-N-acetyl-beta-D-mannosaminyl-(1->4)-N-acetyl-alpha-D-glucosaminyl-diphospho-ditrans,octacis-undecaprenol; PolyGroP-WTA; alpha-Glycosylated WTA; Und-PP-GlcNAc-ManNAc-GroP-RboP; PolyRboP-WTA; beta-Glycosylated WTA; (Ala)1 (Glc)1 (GlcNAc)1 (Gro)1 (ManNAc)1 (Rib-ol)2 (*)1 (P)3 (PP-Und)1; (GlcNAc)1 (Gro)2 (ManNAc)1 (P)2 (PP-Und)1; (GlcNAc)1 (Gro)2 (ManNAc)1 (Rib-ol)1 (*)1 (P)3 (PP-Und)1; alpha-O-GlcNAcylated WTA; (Ala)1 (GlcNAc)2 (Gro)2 (ManNAc)1 (Rib-ol)1 (*)1 (P)3 (PP-Und)1; beta-O-GlcNAcylated WTA; (Ala)1 (GlcNAc)2 (Gro)2 (ManNAc)1 (Rib-ol)1 (*)1 (P)3 (PP-Und)1; (GlcNAc)2 (Gro)2 (ManNAc)1 (Rib-ol)1 (*)1 (P)3 (PP-Und)1; (Ala)1 (GlcNAc)2 (Gro)2 (ManNAc)1 (Rib-ol)1 (*)1 (P)3 (PP-Und)1; (Ala)1 (Glc)1 (GlcNAc)1 (Gro)2 (ManNAc)1 (*)1 (P)2 (PP-Und)1; beta-Glc-DAG; Glc2-DAG; GroP-Glc2DAG; Polyglycerolphosphate lipoteichoic acid; (DAG)1 (Glc)2 (GlcNAc)1 (Gro)2 (*)1 (P)2; (Ala)1 (DAG)1 (Glc)2 (GlcNAc)1 (Gro)2 (*)1 (P)2; alpha-Glc-DAG; GalGlc-DAG; GroP-Gal-Glc-DAG; Polyglycerolphosphate lipoteichoic acid; Und-P-Gal; (DAG)1 (Gal)2 (Glc)1 (Gro)2 (*)1 (P)2; (Ala)1 (DAG)1 (Gal)2 (Glc)1 (Gro)2 (*)1 (P)2; UDP-AATGal; (FucNAc4N)1 (PP-Und)1; (FucNAc4N)1 (Glc)1 (PP-Und)1; (FucNAc4N)1 (Glc)1 (Rib-ol)1 (P)1 (PP-Und)1; (FucNAc4N)1 (GalNAc)1 (Glc)1 (Rib-ol)1 (P)1 (PP-Und)1; (FucNAc4N)1 (GalNAc)2 (Glc)1 (Rib-ol)1 (P)1 (PP-Und)1; (Cho)1 (FucNAc4N)1 (GalNAc)2 (Glc)1 (Rib-ol)1 (P)2 (PP-Und)1; (Cho)2 (FucNAc4N)1 (GalNAc)2 (Glc)1 (Rib-ol)1 (P)3 (PP-Und)1; (Cho)4 (FucNAc4N)2 (GalNAc)4 (Glc)2 (Rib-ol)2 (*)1 (P)6 (PP-Und)1; (Cho)4 (DAG)1 (FucNAc4N)2 (GalNAc)4 (Glc)3 (Rib-ol)2 (*)1 (P)6

## Related pathways
Glycerolipid metabolism; Terpenoid backbone biosynthesis
